Path2Models BMID000000141359: Various types of N-glycan biosynthesis
Organism: Drosophila persimilis
15 reactions and 22 genes.
The model assigns no subsystems; reactions are grouped by the KEGG pathway of their KEGG reaction, so a group may be only a fragment of its pathway. Arrows are two-way because the pipeline did not curate directions.

- 2 H2O + MNXM9313 ⇌ 2 D-mannopyranose + MNXM7900 in the intracellular. R05984_c (EC 3.2.1.114), encoded by alpha-Man-IIa. KEGG R05984.
- UDP + MNXM4136 ⇌ UDP-N-acetyl-alpha-D-glucosamine(2-) + MNXM7900 in the intracellular. MNXR59986_i (EC 2.4.1.143), encoded by Mgat2. KEGG R05985.
- H(+) + UDP + N,N'-Diacetylchitobiosyldiphosphodolichol ⇌ UDP-N-acetyl-alpha-D-glucosamine(2-) + N-Acetyl-D-glucosaminyldiphosphodolichol in the intracellular. UDP-N-acetyl-D-glucosamine:N-acetyl-D-glucosaminyl diphosphodolichol N-acetyl-D-glucosaminyltransferase (EC 2.4.1.141), encoded by Alg14 or Alg13. KEGG R04494, R05970.
- UDP + MNXM9270 ⇌ MNXM4136 + UDP-N-acetyl-alpha-D-glucosamine(2-) in the intracellular. MNXR59988_i (EC 2.4.1.145), encoded by Mgat4a. KEGG R05987.
- GDP-beta-L-fucose(2-) + MNXM4136 ⇌ GDP(2-) + MNXM9279 in the intracellular. MNXR59989_i (EC 2.4.1.68), encoded by Dper_GL15236. KEGG R05988.
- GDP-alpha-D-mannose + MNXM9326 ⇌ GDP(2-) + (alpha-D-Mannosyl)4-beta-D-mannosyl-diacetylchitobiosyldiphosphodolichol in the intracellular. glycosyl transferase family 1 protein (EC 2.4.1.131), encoded by Alg11. KEGG R06128.
- Dolichyl phosphate + MNXM9262 ⇌ Dolichyl phosphate D-mannose + (alpha-D-Mannosyl)4-beta-D-mannosyl-diacetylchitobiosyldiphosphodolichol in the intracellular. R06258_c (EC 2.4.1.258), encoded by Alg3. KEGG R06258.
- Dolichyl phosphate + MNXM9273 ⇌ Dolichyl phosphate D-mannose + MNXM9265 in the intracellular. MNXR36298_i (EC 2.4.1.260), encoded by Alg12. KEGG R06260.
- Dolichyl phosphate D-mannose + MNXM9273 ⇌ (alpha-D-Mannosyl)8-beta-D-mannosyl-diacetylchitobiosyldiphosphodolichol + Dolichyl phosphate in the intracellular. R06261_c (EC 2.4.1.261), encoded by Alg9. KEGG R06261.
- GDP(2-) + beta-D-Mannosyldiacetylchitobiosyldiphosphodolichol ⇌ N,N'-Diacetylchitobiosyldiphosphodolichol + GDP-alpha-D-mannose in the intracellular. GDPmannose:chitobiosyldiphosphodolichol beta-D-mannosyltransferase (EC 2.4.1.142), encoded by Alg1. KEGG R04502, R05972.
- GDP-alpha-D-mannose + MNXM9296 ⇌ GDP(2-) + MNXM9326 in the intracellular. GDP-mannose:glycolipid 1,2-alpha-D-mannosyltransferase (EC 2.4.1.131), encoded by Alg11. KEGG R06127.
- UDP + MNXM9313 ⇌ UDP-N-acetyl-alpha-D-glucosamine(2-) + MNXM9328 in the intracellular. R05983_c (EC 2.4.1.101), encoded by LOC6591024. KEGG R05983.
- 4 H2O + MNXM6479 ⇌ 4 D-mannopyranose + MNXM9328 in the intracellular. R05982_c (EC 3.2.1.113), encoded by alpha-Man-Ic or alpha-Man-Ia or alpha-Man-Ib. KEGG R05982.
- H2O + MNXM6479 ⇌ D-mannopyranose + MNXM7899 in the intracellular. alpha 1,2-mannosyloligosaccharide alpha-D-mannohydrolase (EC 3.2.1.113), encoded by alpha-Man-Ic or alpha-Man-Ia or alpha-Man-Ib. KEGG R06722.
- Dolichyl diphosphate + MNXM9288 ⇌ Protein asparagine + MNXM9308 in the intracellular. R05976_c (EC 2.4.99.18), encoded by Stt3A or Stt3B or OstDelta or LOC6589467 or Ostgamma or Dad1 or Ost48. KEGG R05976.

Genes: Alg14, Alg13, Alg12, Alg3, Dper_GL15236, Mgat2, alpha-Man-IIa, alpha-Man-Ic, alpha-Man-Ia, alpha-Man-Ib, Mgat4a, Alg11, Stt3A, Stt3B, OstDelta, LOC6589467, Ostgamma, Dad1, Ost48, Alg1, Alg9, LOC6591024